Viral life cycle - HIV-1 - Mycolicibacter virginiensis
KEGG pathway mvm03250
Organism: Mycolicibacter virginiensis (Prokaryotes > Bacteria > Actinomycetota > Mycolicibacter)
Projected from a reference pathway through KEGG orthologs, so not all of it need apply to this organism.
Class: Genetic Information Processing > Information processing in viruses

Genes
MJO54_00055: peptidylprolyl isomerase [K03767; EC 5.2.1.8]
